Sec pathway in SAR86 cluster bacterium

Genome GCA_023703515.1 (Gammaproteobacteria); 5 of 9 orthologous groups present.

- SecA, Preprotein translocase subunit SecA (COG0653): M9B40_00680 (URQ63312.1, 822 aa)
- SecE, Preprotein translocase subunit SecE (COG0690): M9B40_00775 (URQ63327.1, 56 aa)
- SecG, Protein translocase subunit SecG (COG1314): M9B40_01270 (URQ63420.1, 95 aa)
- SecY, Preprotein translocase subunit SecY (COG0201): M9B40_00930 (URQ63354.1, 428 aa)
- YidC, Membrane protein insertase Oxa1/YidC/SpoIIIJ (COG0706): M9B40_05505 (URQ63182.1, 499 aa)
Not found in this genome: SecB (COG1952), Srp (COG0541), FtsY (COG0552), Oxa1 (COG1422)
